Thiamine metabolism - Anaerocolumna sedimenticola
KEGG pathway anr00730
Organism: Anaerocolumna sedimenticola (Prokaryotes > Bacteria > Clostridia > Anaerocolumna)
The steps and any description are KEGG's general ones. This genome's genes are matched to them by orthology.
Class: Metabolism > Metabolism of cofactors and vitamins

Thiamine biosynthesis, archaea, AIR (+ NAD+) => TMP/TPP (module M00896, partly present):
1) Glycine + NAD+ => ADP-5-ethyl-4-methylthiazole-2-carboxylate. Reaction R12026. No gene is listed for this step.
2) ADP-5-ethyl-4-methylthiazole-2-carboxylate => 2-(2-Carboxy-4-methylthiazol-5-yl)ethyl phosphate. Reaction R10711. No gene is listed for this step.
3) New starting compound: Aminoimidazole ribotide => 4-Amino-2-methyl-5-(phosphooxymethyl)pyrimidine. Aminoimidazole ribotide + S-Adenosyl-L-methionine <=> 4-Amino-2-methyl-5-(phosphooxymethyl)pyrimidine + 5'-Deoxyadenosine + L-Methionine + Formate + CO (R03472, EC 4.1.99.17). Catalysed by phosphomethylpyrimidine synthase: thiC (Ana3638_17255).
4) 4-Amino-2-methyl-5-(phosphooxymethyl)pyrimidine => 4-Amino-5-hydroxymethyl-2-methylpyrimidine diphosphate. ATP + 4-Amino-2-methyl-5-(phosphooxymethyl)pyrimidine <=> ADP + 4-Amino-5-hydroxymethyl-2-methylpyrimidine diphosphate (R04509, EC 2.7.4.7). Catalysed by hydroxymethylpyrimidine/phosphomethylpyrimidine kinase: thiD (Ana3638_17260).
5) 4-Amino-5-hydroxymethyl-2-methylpyrimidine diphosphate + 2-(2-Carboxy-4-methylthiazol-5-yl)ethyl phosphate => Thiamin monophosphate. 4-Amino-5-hydroxymethyl-2-methylpyrimidine diphosphate + 2-(2-Carboxy-4-methylthiazol-5-yl)ethyl phosphate <=> Thiamin monophosphate + Diphosphate + CO2 (R10712, EC 2.5.1.3). Catalysed by thiamine-phosphate pyrophosphorylase: thiE (Ana3638_17270).
6) Thiamin monophosphate => Thiamin diphosphate. Reaction R00617. No gene is listed for this step.

Thiamine salvage pathway, HMP/HET => TMP (module M00899, partly present):
1) 5-(2-Hydroxyethyl)-4-methylthiazole => 4-Methyl-5-(2-phosphooxyethyl)thiazole. Reaction R04448. No gene is listed for this step.
2) New starting compound: 4-Amino-5-hydroxymethyl-2-methylpyrimidine => 4-Amino-2-methyl-5-(phosphooxymethyl)pyrimidine. ATP + 4-Amino-5-hydroxymethyl-2-methylpyrimidine <=> ADP + 4-Amino-2-methyl-5-(phosphooxymethyl)pyrimidine (R03471, EC 2.7.1.49). Catalysed by hydroxymethylpyrimidine/phosphomethylpyrimidine kinase: thiD.
3) 4-Amino-2-methyl-5-(phosphooxymethyl)pyrimidine => 4-Amino-5-hydroxymethyl-2-methylpyrimidine diphosphate. Reaction R04509 (thiD), as in step 4 of module M00896.
4) 4-Amino-5-hydroxymethyl-2-methylpyrimidine diphosphate + 4-Methyl-5-(2-phosphooxyethyl)thiazole => Thiamin monophosphate. 4-Amino-5-hydroxymethyl-2-methylpyrimidine diphosphate + 4-Methyl-5-(2-phosphooxyethyl)thiazole <=> Diphosphate + Thiamin monophosphate (R03223, EC 2.5.1.3). Catalysed by thiamine-phosphate pyrophosphorylase: thiE.

Further reactions:
- Adenylyl-[sulfur-carrier protein] => Thiocarboxy-[sulfur-carrier protein]. [Enzyme]-S-sulfanylcysteine + Adenylyl-[sulfur-carrier protein] + Reduced acceptor <=> AMP + Thiocarboxy-[sulfur-carrier protein] + [Enzyme]-cysteine + Acceptor (R07461, EC 2.8.1.4). Catalysed by tRNA uracil 4-sulfurtransferase: thiI (Ana3638_15020).
- Thiamin monophosphate => Thiamine. Thiamin monophosphate + H2O <=> Thiamine + Orthophosphate (R02135, EC 3.1.3.100). Catalysed by ribosome biogenesis GTPase / thiamine phosphate phosphatase: rsgA (Ana3638_15685), rsgA (Ana3638_21255).
- Thiamine => Thiamin diphosphate. ATP + Thiamine <=> AMP + Thiamin diphosphate (R00619, EC 2.7.6.2). Catalysed by thiamine pyrophosphokinase: Ana3638_15695.
- Thiamin diphosphate => Thiamin monophosphate. Thiamin diphosphate + H2O <=> Thiamin monophosphate + Orthophosphate (R00615, EC 3.6.1.-). Catalysed by ribosome biogenesis GTPase / thiamine phosphate phosphatase: rsgA.
- D-Glyceraldehyde 3-phosphate + Pyruvate => 1-Deoxy-D-xylulose 5-phosphate. Pyruvate + D-Glyceraldehyde 3-phosphate <=> 1-Deoxy-D-xylulose 5-phosphate + CO2 (R05636, EC 2.2.1.7). Catalysed by 1-deoxy-D-xylulose-5-phosphate synthase: dxs (Ana3638_19930).
- [Enzyme]-cysteine + L-Cysteine => [Enzyme]-S-sulfanylcysteine. [Enzyme]-cysteine + L-Cysteine <=> [Enzyme]-S-sulfanylcysteine + L-Alanine (R07460, EC 2.8.1.7). Catalysed by cysteine desulfurase: Ana3638_14345, Ana3638_15015, nifS (Ana3638_15555).
